# Lipoic acid metabolism - Candidatus Kaistella beijingensis
KEGG pathway kbe00785
Organism: Candidatus Kaistella beijingensis (Prokaryotes > Bacteria > Bacteroidota > Kaistella)
Projected from a reference pathway through KEGG orthologs, so not all of it need apply to this organism.
Class: Metabolism > Metabolism of cofactors and vitamins

[Pyruvate oxidation, pyruvate => acetyl-CoA (module M00307, complete in this genome)]
Step 1: Pyruvate + Thiamin diphosphate => 2-(alpha-Hydroxyethyl)thiamine diphosphate. Pyruvate + Thiamin diphosphate <=> 2-(alpha-Hydroxyethyl)thiamine diphosphate + CO2 (R00014, EC 1.2.4.1). Catalysed by pyruvate dehydrogenase E1 component subunit alpha: pdhA (J4771_01815); pyruvate dehydrogenase E1 component subunit beta: J4771_12595.
Step 2: 2-(alpha-Hydroxyethyl)thiamine diphosphate + Enzyme N6-(lipoyl)lysine <=> [Dihydrolipoyllysine-residue acetyltransferase] S-acetyldihydrolipoyllysine + Thiamin diphosphate (R03270, EC 1.2.4.1). Catalysed by pyruvate dehydrogenase E1 component subunit alpha: pdhA; pyruvate dehydrogenase E1 component subunit beta: J4771_12595.
Step 3: [Dihydrolipoyllysine-residue acetyltransferase] S-acetyldihydrolipoyllysine => Acetyl-CoA + Enzyme N6-(dihydrolipoyl)lysine. Acetyl-CoA + Enzyme N6-(dihydrolipoyl)lysine <=> CoA + [Dihydrolipoyllysine-residue acetyltransferase] S-acetyldihydrolipoyllysine (R02569, EC 2.3.1.12). Catalysed by pyruvate dehydrogenase E2 component (dihydrolipoyllysine-residue acetyltransferase): J4771_01820.
- Alternative to steps 1-3: Pyruvate => Acetyl-CoA. Pyruvate + CoA + NAD+ <=> Acetyl-CoA + CO2 + NADH + H+ (R00209, EC 1.2.1.104). Catalysed by pyruvate dehydrogenase E1 component subunit alpha: pdhA; pyruvate dehydrogenase E1 component subunit beta: J4771_12595; dihydrolipoyl dehydrogenase: lpdA (J4771_01690), lpdA (J4771_03485); pyruvate dehydrogenase E2 component (dihydrolipoyllysine-residue acetyltransferase): J4771_01820.
Step 4: Enzyme N6-(dihydrolipoyl)lysine <=> Enzyme N6-(lipoyl)lysine. Enzyme N6-(dihydrolipoyl)lysine + NAD+ <=> Enzyme N6-(lipoyl)lysine + NADH + H+ (R07618, EC 1.8.1.4). Catalysed by dihydrolipoyl dehydrogenase: lpdA.

[Lipoic acid biosynthesis, plants and bacteria, octanoyl-ACP => dihydrolipoyl-E2/H (module M00881, complete in this genome)]
Step 1: Octanoyl-[acp] => [Lipoyl-carrier protein E2]-N6-octanoyl-L-lysine. Octanoyl-[acp] + Lipoyl-carrier protein E2 <=> [Lipoyl-carrier protein E2]-N6-octanoyl-L-lysine + Acyl-carrier protein (R12427, EC 2.3.1.181). Catalysed by lipoyl(octanoyl) transferase: lipB (J4771_05305).
Step 2: [Lipoyl-carrier protein E2]-N6-octanoyl-L-lysine => Enzyme N6-(dihydrolipoyl)lysine. [Lipoyl-carrier protein E2]-N6-octanoyl-L-lysine + [Fe-S] cluster scaffold protein carrying a [4Fe-4S]2+ cluster + 2 S-Adenosyl-L-methionine + 2 Reduced [2Fe-2S] ferredoxin + 8 H+ <=> Enzyme N6-(dihydrolipoyl)lysine + [Fe-S] cluster scaffold protein + 2 Hydrogen sulfide + 4 Fe2+ + 2 L-Methionine + 2 5'-Deoxyadenosine + 2 Oxidized [2Fe-2S] ferredoxin (R12423, EC 2.8.1.8). Catalysed by lipoyl synthase: lipA (J4771_11910).
Step 3: From the substrate of step 1: Octanoyl-[acp] => [Glycine cleavage system H]-N6-octanoyl-L-lysine. Octanoyl-[acp] + Glycine cleavage system H <=> [Glycine cleavage system H]-N6-octanoyl-L-lysine + Acyl-carrier protein (R12428, EC 2.3.1.181). Catalysed by lipoyl(octanoyl) transferase: lipB.
Step 4: [Glycine cleavage system H]-N6-octanoyl-L-lysine => Dihydrolipoylprotein. [Glycine cleavage system H]-N6-octanoyl-L-lysine + [Fe-S] cluster scaffold protein carrying a [4Fe-4S]2+ cluster + 2 S-Adenosyl-L-methionine + 2 Reduced [2Fe-2S] ferredoxin + 8 H+ <=> Dihydrolipoylprotein + [Fe-S] cluster scaffold protein + 2 Hydrogen sulfide + 4 Fe2+ + 2 L-Methionine + 2 5'-Deoxyadenosine + 2 Oxidized [2Fe-2S] ferredoxin (R12424, EC 2.8.1.8). Catalysed by lipoyl synthase: lipA.

[Glycine cleavage system (module M00621, complete in this genome)]
Step 1: Glycine + Lipoylprotein <=> [Protein]-S8-aminomethyldihydrolipoyllysine + CO2 (R03425, EC 1.4.4.2). Catalysed by glycine cleavage system P protein (glycine dehydrogenase): gcvP (J4771_00685).
Step 2: [Protein]-S8-aminomethyldihydrolipoyllysine + Tetrahydrofolate <=> Dihydrolipoylprotein + 5,10-Methylenetetrahydrofolate + Ammonia (R04125, EC 2.1.2.10). Catalysed by glycine cleavage system T protein (aminomethyltransferase): gcvT (J4771_13070).
Step 3: Dihydrolipoylprotein <=> Lipoylprotein. Dihydrolipoylprotein + NAD+ <=> Lipoylprotein + NADH + H+ (R03815, EC 1.8.1.4). Catalysed by dihydrolipoyl dehydrogenase: lpdA.
Step 4: From the substrate of step 2: Glycine + Tetrahydrofolate => Ammonia + 5,10-Methylenetetrahydrofolate. Glycine + Tetrahydrofolate + NAD+ <=> 5,10-Methylenetetrahydrofolate + Ammonia + CO2 + NADH + H+ (R01221, EC 1.4.1.27). Catalysed by glycine cleavage system P protein (glycine dehydrogenase): gcvP; dihydrolipoyl dehydrogenase: lpdA; glycine cleavage system T protein (aminomethyltransferase): gcvT; glycine cleavage system H protein: gcvH (J4771_05585).

[Further reactions]
- 2-Oxoglutarate + Thiamin diphosphate => 3-Carboxy-1-hydroxypropyl-ThPP. 2-Oxoglutarate + Thiamin diphosphate <=> 3-Carboxy-1-hydroxypropyl-ThPP + CO2 (R00621, EC 1.2.4.2). Catalysed by 2-oxoglutarate dehydrogenase E1 component: J4771_04895.
- 3-Carboxy-1-hydroxypropyl-ThPP + Enzyme N6-(lipoyl)lysine <=> [Dihydrolipoyllysine-residue succinyltransferase] S-succinyldihydrolipoyllysine + Thiamin diphosphate (R03316, EC 1.2.4.2). Catalysed by 2-oxoglutarate dehydrogenase E1 component: J4771_04895.
- Links Thiamin diphosphate + 3-Methyl-2-oxobutanoic acid and 2-Methyl-1-hydroxypropyl-ThPP. 3-Methyl-2-oxobutanoic acid + Thiamin diphosphate <=> 2-Methyl-1-hydroxypropyl-ThPP + CO2 (R07599, EC 1.2.4.4). Catalysed by 2-oxoisovalerate dehydrogenase E1 component: J4771_02520.
- Links 2-Methyl-1-hydroxypropyl-ThPP + Enzyme N6-(lipoyl)lysine and Thiamin diphosphate + [Dihydrolipoyllysine-residue (2-methylpropanoyl)transferase] S-(2-methylpropanoyl)dihydrolipoyllysine. 2-Methyl-1-hydroxypropyl-ThPP + Enzyme N6-(lipoyl)lysine <=> [Dihydrolipoyllysine-residue (2-methylpropanoyl)transferase] S-(2-methylpropanoyl)dihydrolipoyllysine + Thiamin diphosphate (R07600, EC 1.2.4.4). Catalysed by 2-oxoisovalerate dehydrogenase E1 component: J4771_02520.
- Links Thiamin diphosphate + 4-Methyl-2-oxopentanoate and 3-Methyl-1-hydroxybutyl-ThPP. 4-Methyl-2-oxopentanoate + Thiamin diphosphate <=> 3-Methyl-1-hydroxybutyl-ThPP + CO2 (R07601, EC 1.2.4.4). Catalysed by 2-oxoisovalerate dehydrogenase E1 component: J4771_02520.
- Links 3-Methyl-1-hydroxybutyl-ThPP + Enzyme N6-(lipoyl)lysine and Thiamin diphosphate + [Dihydrolipoyllysine-residue (2-methylpropanoyl)transferase] S-(3-methylbutanoyl)dihydrolipoyllysine. 3-Methyl-1-hydroxybutyl-ThPP + Enzyme N6-(lipoyl)lysine <=> [Dihydrolipoyllysine-residue (2-methylpropanoyl)transferase] S-(3-methylbutanoyl)dihydrolipoyllysine + Thiamin diphosphate (R07602, EC 1.2.4.4). Catalysed by 2-oxoisovalerate dehydrogenase E1 component: J4771_02520.
- Links Thiamin diphosphate + (S)-3-Methyl-2-oxopentanoic acid and 2-Methyl-1-hydroxybutyl-ThPP. (S)-3-Methyl-2-oxopentanoic acid + Thiamin diphosphate <=> 2-Methyl-1-hydroxybutyl-ThPP + CO2 (R07603, EC 1.2.4.4). Catalysed by 2-oxoisovalerate dehydrogenase E1 component: J4771_02520.
- Links 2-Methyl-1-hydroxybutyl-ThPP + Enzyme N6-(lipoyl)lysine and Thiamin diphosphate + [Dihydrolipoyllysine-residue (2-methylpropanoyl)transferase] S-(2-methylbutanoyl)dihydrolipoyllysine. 2-Methyl-1-hydroxybutyl-ThPP + Enzyme N6-(lipoyl)lysine <=> [Dihydrolipoyllysine-residue (2-methylpropanoyl)transferase] S-(2-methylbutanoyl)dihydrolipoyllysine + Thiamin diphosphate (R07604, EC 1.2.4.4). Catalysed by 2-oxoisovalerate dehydrogenase E1 component: J4771_02520.
- [Dihydrolipoyllysine-residue succinyltransferase] S-glutaryldihydrolipoyllysine => Enzyme N6-(dihydrolipoyl)lysine + Glutaryl-CoA. Glutaryl-CoA + Enzyme N6-(dihydrolipoyl)lysine <=> CoA + [Dihydrolipoyllysine-residue succinyltransferase] S-glutaryldihydrolipoyllysine (R02571, EC 2.3.1.61). Catalysed by 2-oxoglutarate dehydrogenase E2 component (dihydrolipoamide succinyltransferase): odhB (J4771_04890), J4771_05300.
- [Dihydrolipoyllysine-residue succinyltransferase] S-succinyldihydrolipoyllysine => Succinyl-CoA + Enzyme N6-(dihydrolipoyl)lysine. Succinyl-CoA + Enzyme N6-(dihydrolipoyl)lysine <=> CoA + [Dihydrolipoyllysine-residue succinyltransferase] S-succinyldihydrolipoyllysine (R02570, EC 2.3.1.61). Catalysed by 2-oxoglutarate dehydrogenase E2 component (dihydrolipoamide succinyltransferase): odhB, J4771_05300.
- (R)-Lipoate => Lipoyl-AMP. ATP + (R)-Lipoate <=> Diphosphate + Lipoyl-AMP (R07770, EC 6.3.1.20). Catalysed by lipoate---protein ligase: J4771_06425.
- Octanoic acid => [Lipoyl-carrier protein E2]-N6-octanoyl-L-lysine. ATP + Octanoic acid + Lipoyl-carrier protein E2 <=> [Lipoyl-carrier protein E2]-N6-octanoyl-L-lysine + AMP + Diphosphate (R12429, EC 6.3.1.20). Catalysed by lipoate---protein ligase: J4771_06425.
- (R)-Lipoate => Lipoylprotein. ATP + (R)-Lipoate + Glycine cleavage system H <=> Lipoylprotein + AMP + Diphosphate (R12433, EC 6.3.1.20). Catalysed by lipoate---protein ligase: J4771_06425.
- Dihydrolipoate => Dihydrolipoyl-AMP. ATP + Dihydrolipoate <=> Dihydrolipoyl-AMP + Diphosphate (R12434). Catalysed by lipoate---protein ligase: J4771_06425.
- (R)-Lipoate => Enzyme N6-(lipoyl)lysine. ATP + (R)-Lipoate + Lipoyl-carrier protein E2 <=> Enzyme N6-(lipoyl)lysine + AMP + Diphosphate (R12449, EC 6.3.1.20). Catalysed by lipoate---protein ligase: J4771_06425.

[Modules complete in this genome]
- Glycine cleavage system (M00621)
- Pyruvate oxidation, pyruvate => acetyl-CoA (M00307)
- Lipoic acid biosynthesis, plants and bacteria, octanoyl-ACP => dihydrolipoyl-E2/H (M00881)
